Organism: Loktanella atrilutea. Proteins placed by automatic annotation (unreviewed entries).

Sub-pathway: D-ribose 5-phosphate from D-ribulose 5-phosphate (non-oxidative stage)
Step 1 of 1: ribose-5-phosphate isomerase (EC 5.3.1.6). Genes: rpiA (SAMN05444339_104261, A0A1M5A5H9)
  aldehydo-D-ribose 5-phosphate = D-ribulose 5-phosphate [RHEA:14657]

Sub-pathway: D-glyceraldehyde 3-phosphate and beta-D-fructose 6-phosphate from D-ribose 5-phosphate and D-xylulose 5-phosphate (non-oxidative stage)
Step 2 of 3: transaldolase (EC 2.2.1.2). Genes: tal (SAMN05444339_10784, A0A1M5CA17)
  D-sedoheptulose 7-phosphate + D-glyceraldehyde 3-phosphate = D-erythrose 4-phosphate + beta-D-fructose 6-phosphate [RHEA:17053]

Sub-pathway: D-ribulose 5-phosphate from D-glucose 6-phosphate (oxidative stage)
Step 1 of 3: glucose-6-phosphate dehydrogenase (NADP(+)) (EC 1.1.1.49); glucose-6-phosphate dehydrogenase [NAD(P)(+)] (EC 1.1.1.363). Genes: zwf (SAMN05444339_101396, A0A1M4TKU7)
  D-glucose 6-phosphate + NADP(+) = 6-phospho-D-glucono-1,5-lactone + NADPH + H(+) [RHEA:15841]
Step 2 of 3: 6-phosphogluconolactonase (EC 3.1.1.31). Genes: pgl (SAMN05444339_101397, A0A1M4TKU0)
  6-phospho-D-glucono-1,5-lactone + H2O = 6-phospho-D-gluconate + H(+) [RHEA:12556]
Step 3 of 3: phosphogluconate dehydrogenase (NADP(+)-dependent, decarboxylating) (EC 1.1.1.44). Genes: SAMN05444339_101694 (A0A1M4UEP4)
  6-phospho-D-gluconate + NADP(+) = D-ribulose 5-phosphate + CO2 + NADPH [RHEA:10116]

Pathway: pentose phosphate pathway (carbohydrate degradation) in Loktanella atrilutea.
